Cellular respiration > oxidative phosphorylation > cytochrome c reductase complex > peptidase component MPP heterodimer
Erigeron canadensis, MapMan bin assignment (PLAZA 5.0)

Identifier: 2.4.3.3
Parent bin: Cellular respiration > oxidative phosphorylation > cytochrome c reductase complex
Child terms with annotated genes: Cellular respiration > oxidative phosphorylation > cytochrome c reductase complex > peptidase component MPP heterodimer > subunit alpha (2); Cellular respiration > oxidative phosphorylation > cytochrome c reductase complex > peptidase component MPP heterodimer > subunit beta (2)

Cellular respiration > oxidative phosphorylation > cytochrome c reductase complex > peptidase component MPP heterodimer > subunit alpha (2):
ECA236G0631, ECA234G1024

Cellular respiration > oxidative phosphorylation > cytochrome c reductase complex > peptidase component MPP heterodimer > subunit beta (2):
ECA233G3242 ECA234G2575
